Lactobacillus melliventris strain Hma8 (Tjmoutinho/Lactobacillus): Starch and sucrose metabolism
Organism: Lactobacillus melliventris
11 reactions and 14 genes.
The model file names no subsystems; reactions are grouped by the subsystem or pathway that their identifiers have in BiGG, VMH, KEGG or MetaCyc, so a group may be only a fragment of its pathway.

reaction | equation | compartment | EC | gene rule | PMID
rxn01966_c: alpha,alpha-Trehalose:orthophosphate beta-D-glucosyltransferase | Phosphate + TRHL <=> D-Glucose + beta-D-Glucose 1-phosphate | cytosol | 2.4.1.64 | 1218507_._3_._peg_._1941 | -
rxn01132_c: Maltose:phosphate 1-beta-D-glucosyltransferase | Phosphate + Maltose <=> D-Glucose + beta-D-Glucose 1-phosphate | cytosol | 2.4.1.8 | 1218507_._3_._peg_._1941 | -
rxn00606_c: alpha,alpha-Trehalose-6-phosphate phosphoglucohydrolase | H2O + Trehalose 6-phosphate <=> D-Glucose + D-glucose-6-phosphate | cytosol | 3.2.1.122, 3.2.1.93 | 1218507_._3_._peg_._242 | -
rxn05746_c: Maltodextrin glucosidase (maltotriose) | H2O + Amylotriose <=> D-Glucose + Maltose | cytosol | 2.4.1.8, 3.2.1.20 | 1218507_._3_._peg_._1944 | -
rxn06094_c: Dextrin 6-alpha-D-glucanohydrolase | H2O + Starch <=> D-Glucose + Amylose | cytosol | 3.2.1.33 | 1218507_._3_._peg_._911 or 1218507_._3_._peg_._916 | -
rxn00022_c: maltose glucohydrolase | H2O + Maltose => 2 D-Glucose | cytosol | 3.2.1.20 | 1218507_._3_._peg_._1944 or 1218507_._3_._peg_._1889 or 1218507_._3_._peg_._1553 | -
rxn01967_c: beta-D-Glucose 1-phosphate 1,6-phosphomutase | beta-D-Glucose 1-phosphate <=> beta-D-Glucose 6-phosphate | cytosol | 5.4.2.6 | (1218507_._3_._peg_._1940 or 1218507_._3_._peg_._905) or (1218507_._3_._peg_._1940 or 1218507_._3_._peg_._905) | -
rxn00020_c: cellobiose glucohydrolase | H2O + CELB => 2 beta-D-Glucose | cytosol | 3.2.1.21 | 1218507_._3_._peg_._173 or 1218507_._3_._peg_._176 | -
rxn01215_c: 3-phospho-D-glyceroyl-phosphate:alpha-D-glucose-1-phosphate 6-phosphotransferase | H+ + Glucose-1-phosphate + 1,3-Bisphospho-D-glycerate <=> 3-Phosphoglycerate + alpha-D-glucose-1,6-biphosphate | cytosol | 2.7.1.106 | 1218507_._3_._peg_._1024 | -
rxn00607_c: Maltose-6'-phosphate 6-phosphoglucohydrolase | H2O + maltose-6-phosphate => D-Glucose + D-glucose-6-phosphate | cytosol | 3.2.1.122 | 1218507_._3_._peg_._1905 or 1218507_._3_._peg_._392 | -
rxn00222_c: cellobiose glucohydrolase | H2O + CELB => 2 D-Glucose | cytosol | 3.2.1.21, 3.2.1.74 | 1218507_._3_._peg_._173 or 1218507_._3_._peg_._176 | -

Genes: 1218507_._3_._peg_._1944, 1218507_._3_._peg_._1889, 1218507_._3_._peg_._1553, 1218507_._3_._peg_._1941, 1218507_._3_._peg_._173, 1218507_._3_._peg_._176, 1218507_._3_._peg_._1024, 1218507_._3_._peg_._1940, 1218507_._3_._peg_._905, 1218507_._3_._peg_._242, 1218507_._3_._peg_._1905, 1218507_._3_._peg_._392, 1218507_._3_._peg_._911, 1218507_._3_._peg_._916